GDP-L-fucose biosynthesis via de novo pathway in Escherichia coli S88

Class: Nucleotide-sugar biosynthesis. Proteins placed by automatic annotation (unreviewed entries).

Sub-pathway: GDP-L-fucose from GDP-alpha-D-mannose
Step 2 of 2: GDP-L-fucose synthase (EC 1.1.1.271). Genes: fcl (ECS88_2149, B7MDK3)
  GDP-beta-L-fucose + NADP(+) = GDP-4-dehydro-alpha-D-rhamnose + NADPH + H(+) [RHEA:18885]
